Folate biosynthesis in Fervidibacillus albus MEBiC13591

Genome GCF_026547225.1 (Bacilli); 7 of 9 orthologous groups present.

- FolE, GTP cyclohydrolase I (COG0302; EC 3.5.4.16): OE104_RS04335 (WP_275418349.1, 190 aa)
  GTP + H2O = 7,8-dihydroneopterin 3'-triphosphate + formate + H(+)
- NIF3, GTP cyclohydrolase II (COG0327; EC 3.5.4.16): OE104_RS03430 (WP_275418180.1, 372 aa)
  GTP + H2O = 7,8-dihydroneopterin 3'-triphosphate + formate + H(+)
- FolB, Dihydroneopterin aldolase (COG1539; EC 4.1.2.25): OE104_RS13130 (WP_275417246.1, 123 aa)
  7,8-dihydroneopterin = 6-hydroxymethyl-7,8-dihydropterin + glycolaldehyde
- FolK, 7,8-dihydro-6-hydroxymethylpterin-pyrophosphokinase (COG0801; EC 2.7.6.3): OE104_RS13125 (WP_275417245.1, 175 aa)
  6-hydroxymethyl-7,8-dihydropterin + ATP = (7,8-dihydropterin-6-yl)methyl diphosphate + AMP + H(+)
- FolP, Dihydropteroate synthase (COG0294; EC 2.5.1.15): OE104_RS13135 (WP_275417247.1, 277 aa)
  (7,8-dihydropterin-6-yl)methyl diphosphate + 4-aminobenzoate = 7,8-dihydropteroate + diphosphate
- FolC, Folylpolyglutamate synthase/Dihydrofolate synthase (COG0285; EC 6.3.2.12;EC 6.3.2.17): OE104_RS02555 (WP_275418023.1, 441 aa)
  7,8-dihydropteroate + L-glutamate + ATP = 7,8-dihydrofolate + ADP + phosphate + H(+); (6S)-5,6,7,8-tetrahydrofolyl-(gamma-L-Glu)(n) + L-glutamate + ATP = (6S)-5,6,7,8-tetrahydrofolyl-(gamma-L-Glu)(n+1) + ADP + phosphate + H(+)
- FolA, Dihydrofolate reductase (COG0262; EC 1.5.1.3): OE104_RS07130 (WP_275418887.1, 165 aa)
  (6S)-5,6,7,8-tetrahydrofolate + NADP(+) = 7,8-dihydrofolate + NADPH + H(+)
Not found in this genome: FolE2 (COG1469), PhoA (COG1785)
